Organism: Rattus norvegicus (translated from human by orthology)
Evidence: text mining, prediction, high-throughput screens or automatic expansion of pathway diagrams; not curated as such by hand

Text-mined or predicted regulation:
Cdk2 acts on [this gene product] [NetworKIN; PMID 17570479]
D4A5V8 acts on [this gene product] [NetworKIN; PMID 17570479]
Gsk3b acts on [this gene product] [NetworKIN; PMID 17570479]
Prkcb (Protein kinase C beta type) acts on [this gene product] [NetworKIN; PMID 17570479]
Rps6ka3 acts on [this gene product] [NetworKIN; PMID 17570479]
Jun (Transcription factor Jun) induces transcription of [this gene product] [GEREDB; PMID 17339605, 18374989]
Esr1 induces transcription of [this gene product] [GEREDB; PMID 19890043]
Transcription factors without a cited paper, each regulates transcription of [this gene product]: A0A0G2K331, F7EYG9, Irf9, Sox10 [ReMap, DoRothEA confidence D]; A0A8I5ZMQ8, Gata2, Mitf, Prdm14, Tal1 [PAZAR, DoRothEA confidence D]; Ets1 [ARACNe-GTEx, PAZAR, DoRothEA confidence D]; Fos [ENCODE-proximal, PAZAR, DoRothEA confidence D]

Target: ENSRNOG00000069878
Identifier: A0A8I6AUG6